RNA degradation - Candidatus Planktophila dulcis
KEGG pathway plak03018
Organism: Candidatus Planktophila dulcis (Prokaryotes > Bacteria > Actinomycetota > Planktophila)
Derived from the reference map by orthology, which does not show that the pathway is active here.
Class: Genetic Information Processing > Folding, sorting and degradation

[Genes]
A1s21155_04705: ribonuclease E [K08300; EC 3.1.26.12]
A1s21155_00685: enolase [K01689; EC 4.2.1.11]
A1s21155_04485: polyribonucleotide nucleotidyltransferase [K00962; EC 2.7.7.8]
A1s21155_01210: transcription termination factor Rho [K03628]
A1s21155_04445: ribonuclease J [K12574; EC 3.1.-.-]
A1s21155_00025: molecular chaperone DnaK [K04043]
A1s21155_00460: chaperonin GroEL [K04077; EC 5.6.1.7]
A1s21155_05420: chaperonin GroEL [K04077; EC 5.6.1.7]
A1s21155_01920: polyphosphate kinase [K00937; EC 2.7.4.1]
A1s21155_06960: poly(A) polymerase [K00974; EC 2.7.7.72, 3.1.3.-, 3.1.4.-]
